A KEGG organism pathway
Organism: Streptomyces mobaraensis (Prokaryotes > Bacteria > Actinomycetota > Streptomyces)
Derived from the reference map by orthology, which does not show that the pathway is active here.
Only part of this genome's gene assignments is listed here.

Genes
- J7W19_22230: undecaprenyl/decaprenyl-phosphate alpha-N-acetylglucosaminyl 1-phosphate transferase [K02851; EC 2.7.8.33, 2.7.8.35]

Name of this pathway: O-Antigen repeat unit biosynthesis - Streptomyces mobaraensis
KEGG pathway smob00542
Class: Metabolism > Glycan biosynthesis and metabolism

O-antigen is a repetitive glycan polymer synthesized as the most variable part in the lipopolysaccharide (LPS) biosynthesis (map00541). Structural diversity of O-antigen repeat units results from genetic diversity as summarized here for completely sequenced Escherichia coli genomes, many of which are for pathogenic strains.
